Organism: Cucumis sativus
Source: MapMan bin assignment (MapMan store resource 536)

Genes assigned to this bin (5):
csav3_4g004920 csav3_4g009310 csav3_6g002890 csav3_7g006290 csav3_ung181390

MapMan bin: External stimuli response > pathogen > pattern-triggered immunity (PTI) network > bacterial elicitor response > FLS2-BAK1 flagellin receptor complex > co-receptor kinase component (BAK1)
Identifier: 26.9.1.1.1.2
Parent bin: External stimuli response > pathogen > pattern-triggered immunity (PTI) network > bacterial elicitor response > FLS2-BAK1 flagellin receptor complex
